UDP-L-rhamnose Biosynthesis in Cucumis sativus

Organism: Cucumis sativus. PlantSEED functional roles with their genes and reactions; genes were assigned by protein similarity to curated Arabidopsis enzymes.

UDP-glucose 4,6-dehydratase (EC 4.2.1.76)
  genes: Cucsa.161690.1, Cucsa.273640.1
  UDP-glucose => H2O + UDP-4-oxo-6-deoxy-D-glucose
UDP-4-dehydro-rhamnose reductase (EC 1.1.1.-)
  genes: Cucsa.161690.1, Cucsa.273640.1, Cucsa.302670.1
  NADPH + H+ + UDP-4-oxo-6-deoxy-D-glucose <=> NADP + UDP-L-rhamnose

Class: Carbohydrates

MetaCyc pathways covered: UDP-β-L-rhamnose biosynthesis